Organism: Rhodoblastus acidophilus. Proteins placed by automatic annotation (unreviewed entries).

Sub-pathway: pyridoxal 5'-phosphate from pyridoxine 5'-phosphate
Step 1 of 1: pyridoxal 5'-phosphate synthase (EC 1.4.3.5). Genes: pdxH (SAMN06265338_10870, A0A212RWD1)
  pyridoxine 5'-phosphate + O2 = pyridoxal 5'-phosphate + H2O2 [RHEA:15149]
  pyridoxamine 5'-phosphate + O2 + H2O = pyridoxal 5'-phosphate + H2O2 + NH4(+) [RHEA:15817]

Pathway: pyridoxal 5'-phosphate salvage (cofactor metabolism) in Rhodoblastus acidophilus.
